Fatty acid beta-oxidation in Saprolegnia parasitica CBS 223.65

Class: Lipid metabolism. Proteins placed by automatic annotation (unreviewed entries).

Member: enoyl-CoA hydratase (EC 4.2.1.17); long-chain-3-hydroxyacyl-CoA dehydrogenase (EC 1.1.1.211). Genes: SPRG_06557 (A0A067CE15)
  a (3S)-3-hydroxyacyl-CoA = a (2E)-enoyl-CoA + H2O [RHEA:16105]
  a 4-saturated-(3S)-3-hydroxyacyl-CoA = a (3E)-enoyl-CoA + H2O [RHEA:20724]
  (3S)-hydroxyoctanoyl-CoA + NAD(+) = 3-oxooctanoyl-CoA + NADH + H(+) [RHEA:31195]
  (3S)-hydroxytetradecanoyl-CoA + NAD(+) = 3-oxotetradecanoyl-CoA + NADH + H(+) [RHEA:31167]
  (3S)-3-hydroxydodecanoyl-CoA + NAD(+) = 3-oxododecanoyl-CoA + NADH + H(+) [RHEA:31179]
  (3S)-hydroxyoctanoyl-CoA = (2E)-octenoyl-CoA + H2O [RHEA:31199]
  (3S)-3-hydroxydodecanoyl-CoA = (2E)-dodecenoyl-CoA + H2O [RHEA:31075]
  1'-[1,2-di-(9Z,12Z-octadecadienoyl)-sn-glycero-3-phospho]-3'-[1-(9Z,12Z-octadecadienoyl)-sn-glycero-3-phospho]-glycerol + (9Z,12Z)-octadecadienoyl-CoA = 1',3'-bis-[1,2-di-(9Z,12Z-octadecadienoyl)-sn-glycero-3-phospho]-glycerol + CoA [RHEA:43672]
  1'-[1,2-di-(9Z,12Z-octadecadienoyl)-sn-glycero-3-phospho]-3'-[1-(9Z,12Z-octadecadienoyl)-sn-glycero-3-phospho]-glycerol + hexadecanoyl-CoA = 1'-[1,2-di-(9Z,12Z-octadecadienoyl)-sn-glycero-3-phospho]-3'-[1-(9Z,12Z-octadecadienoyl)-2-hexadecanoyl-sn-glycero-3-phospho]-glycerol + CoA [RHEA:43680]
  1'-[1,2-di-(9Z,12Z-octadecadienoyl)-sn-glycero-3-phospho]-3'-[1-(9Z,12Z-octadecadienoyl)-sn-glycero-3-phospho]-glycerol + (9Z)-octadecenoyl-CoA = 1'-[1,2-di-(9Z,12Z-octadecadienoyl)-sn-glycero-3-phospho]-3'-[1-(9Z,12Z-octadecadienoyl)-2-(9Z-octadecenoyl)-sn-glycero-3-phospho]-glycerol + CoA [RHEA:43676]
  a long-chain (3S)-3-hydroxy fatty acyl-CoA + NAD(+) = a long-chain 3-oxo-fatty acyl-CoA + NADH + H(+) [RHEA:52656]
Member: long-chain-acyl-CoA dehydrogenase (EC 1.3.8.8); medium-chain acyl-CoA dehydrogenase (EC 1.3.8.7). Genes: SPRG_04827 (A0A067CJK1)
  a long-chain 2,3-saturated fatty acyl-CoA + oxidized [electron-transfer flavoprotein] + H(+) = a long-chain (2E)-enoyl-CoA + reduced [electron-transfer flavoprotein] [RHEA:17721]
  a medium-chain 2,3-saturated fatty acyl-CoA + oxidized [electron-transfer flavoprotein] + H(+) = a medium-chain (2E)-enoyl-CoA + reduced [electron-transfer flavoprotein] [RHEA:14477]
Other members. Genes: SPRG_08315 (A0A067CAR3)
